Target: A0A8I6GLU4
Organism: Rattus norvegicus (translated from human by orthology)
Identifier: A0A8I6GLU4

Regulation collected from pathway and interaction resources:
Camk2a activates A0A8I6GLU4 [HPRD, HPRD-phos, PhosphoPoint, PhosphoSite, SIGNOR, iPTMnet, phosphoELM; PMID 9813144]
Binding partners, no direction known: Lrp1 [Adhesome, HPRD, Lit-BM-17; PMID 10827173]; Nme2 [IntAct, Lit-BM-17; PMID 11919189]